MapMan bin: Cell cycle organisation > cytokinesis > phragmoplast disassembly > NACK-PQR signalling pathway
Species: Elaeis guineensis
Database: MapMan bin assignment (PLAZA 5.0)
Identifier: 13.4.4.1
Parent bin: Cell cycle organisation > cytokinesis > phragmoplast disassembly
Child terms with annotated genes: Cell cycle organisation > cytokinesis > phragmoplast disassembly > NACK-PQR signalling pathway > microtubule-destabilizing kinesin (NACK) (1); Cell cycle organisation > cytokinesis > phragmoplast disassembly > NACK-PQR signalling pathway > MAPKK-kinase (NPK/ANP) (2); Cell cycle organisation > cytokinesis > phragmoplast disassembly > NACK-PQR signalling pathway > MAPK-kinase (NQK/ANQ) (3); Cell cycle organisation > cytokinesis > phragmoplast disassembly > NACK-PQR signalling pathway > MAP-kinase (NRK/MPK) (2)

Cell cycle organisation > cytokinesis > phragmoplast disassembly > NACK-PQR signalling pathway > microtubule-destabilizing kinesin (NACK) (1):
- p5.00_sc00008_p0059

Cell cycle organisation > cytokinesis > phragmoplast disassembly > NACK-PQR signalling pathway > MAPKK-kinase (NPK/ANP) (2):
- p5.00_sc00004_p0031
- p5.00_sc00020_p0010

Cell cycle organisation > cytokinesis > phragmoplast disassembly > NACK-PQR signalling pathway > MAPK-kinase (NQK/ANQ) (3):
- p5.00_sc00001_p0030
- p5.00_sc00059_p0013
- p5.00_sc00116_p0009

Cell cycle organisation > cytokinesis > phragmoplast disassembly > NACK-PQR signalling pathway > MAP-kinase (NRK/MPK) (2):
p5.00_sc00013_p0084, p5.00_sc00121_p0087
